L-valine biosynthesis in Alishewanella agri BL06

Class: Amino-acid biosynthesis. Proteins placed by automatic annotation (unreviewed entries).

Sub-pathway: L-valine from pyruvate
Step 1 of 4: acetolactate synthase (EC 2.2.1.6). Genes: ilvH (AGRI_10166, I8U5G7), AGRI_10161 (I9DR92), AGRI_10236 (I9DRA6)
  2 pyruvate + H(+) = (2S)-2-acetolactate + CO2 [RHEA:25249]
Step 2 of 4: ketol-acid reductoisomerase (NADP(+)) (EC 1.1.1.86); ketol-acid reductoisomerase [NAD(P)(+)] (EC 1.1.1.383). Genes: ilvC (AGRI_08725, I9P1Q3)
  (2R)-2,3-dihydroxy-3-methylbutanoate + NADP(+) = (2S)-2-acetolactate + NADPH + H(+) [RHEA:22068]
  (2R,3R)-2,3-dihydroxy-3-methylpentanoate + NADP(+) = (S)-2-ethyl-2-hydroxy-3-oxobutanoate + NADPH + H(+) [RHEA:13493]
Step 3 of 4: dihydroxy-acid dehydratase (EC 4.2.1.9). Genes: ilvD (AGRI_10226, I8U9B9)
  (2R,3R)-2,3-dihydroxy-3-methylpentanoate = (S)-3-methyl-2-oxopentanoate + H2O [RHEA:27694]
  (2R)-2,3-dihydroxy-3-methylbutanoate = 3-methyl-2-oxobutanoate + H2O [RHEA:24809]
Step 4 of 4: branched-chain-amino-acid transaminase (EC 2.6.1.42). Genes: AGRI_12271 (I8U7L1)
  L-isoleucine + 2-oxoglutarate = (S)-3-methyl-2-oxopentanoate + L-glutamate [RHEA:24801]
  L-valine + 2-oxoglutarate = 3-methyl-2-oxobutanoate + L-glutamate [RHEA:24813]
  L-leucine + 2-oxoglutarate = 4-methyl-2-oxopentanoate + L-glutamate [RHEA:18321]
